Organism: Dickeya chrysanthemi Ech1591. Proteins placed by automatic annotation (unreviewed entries).

Sub-pathway: L-serine from 3-phospho-D-glycerate
Step 1 of 3: phosphoglycerate dehydrogenase (EC 1.1.1.95); 2-oxoglutarate reductase (EC 1.1.1.399). Genes: Dd1591_0520 (C6CJ23)
  (2R)-3-phosphoglycerate + NAD(+) = 3-phosphooxypyruvate + NADH + H(+) [RHEA:12641]
  (R)-2-hydroxyglutarate + NAD(+) = 2-oxoglutarate + NADH + H(+) [RHEA:49612]
Step 2 of 3: phosphoserine transaminase (EC 2.6.1.52). Genes: Dd1591_0020 (C6CFH3), serC (Dd1591_2342, C6CK68)
  O-phospho-L-serine + 2-oxoglutarate = 3-phosphooxypyruvate + L-glutamate [RHEA:14329]
  4-(phosphooxy)-L-threonine + 2-oxoglutarate = (R)-3-hydroxy-2-oxo-4-phosphooxybutanoate + L-glutamate [RHEA:16573]
Step 3 of 3: phosphoserine phosphatase (EC 3.1.3.3). Genes: Dd1591_3588 (C6CKN3)
  O-phospho-L-serine + H2O = L-serine + phosphate [RHEA:21208]
  O-phospho-D-serine + H2O = D-serine + phosphate [RHEA:24873]

Pathway: L-serine biosynthesis (amino-acid biosynthesis) in Dickeya chrysanthemi Ech1591.
